Lysine degradation - Vigna radiata (mung bean)
KEGG pathway vra00310
Organism: Vigna radiata (mung bean) (Eukaryotes > Plants > Eudicots > Pea family)
Projected from a reference pathway through KEGG orthologs, so not all of it need apply to this organism.
Class: Metabolism > Amino acid metabolism

## Reactions
- Crotonoyl-CoA => (S)-3-Hydroxybutanoyl-CoA. (S)-3-Hydroxybutanoyl-CoA <=> Crotonoyl-CoA + H2O (R03026, EC 4.2.1.17). Catalysed by enoyl-CoA hydratase: 106767021.
- Acetoacetyl-CoA => Acetyl-CoA. 2 Acetyl-CoA <=> CoA + Acetoacetyl-CoA (R00238, EC 2.3.1.9). Catalysed by acetyl-CoA C-acetyltransferase: 106764727, 106769088.
- Delta1-Piperideine-2-carboxylate => L-Pipecolate. L-Pipecolate + NADP+ <=> Delta1-Piperideine-2-carboxylate + NADPH + H+ (R02203, EC 1.5.1.1). Catalysed by 1-piperideine-2-carboxylate/1-pyrroline-2-carboxylate reductase [NAD(P)H]: 106771145.
- 2-Oxoadipate => (R)-2-Hydroxyglutarate. 2-Oxoadipate + Oxygen <=> (R)-2-Hydroxyglutarate + CO2 (R13011, EC 1.13.11.93). Catalysed by 2-oxoadipate dioxygenase/decarboxylase: 106776497.
- L-Lysine => N6-(L-1,3-Dicarboxypropyl)-L-lysine. N6-(L-1,3-Dicarboxypropyl)-L-lysine + NADP+ + H2O <=> L-Lysine + 2-Oxoglutarate + NADPH + H+ (R00716, EC 1.5.1.8). Catalysed by alpha-aminoadipic semialdehyde synthase: 106769194.
- N6-(L-1,3-Dicarboxypropyl)-L-lysine <=> L-2-Aminoadipate 6-semialdehyde. N6-(L-1,3-Dicarboxypropyl)-L-lysine + NAD+ + H2O <=> L-Glutamate + L-2-Aminoadipate 6-semialdehyde + NADH + H+ (R02313, EC 1.5.1.9). Catalysed by alpha-aminoadipic semialdehyde synthase: 106769194.
- L-2-Aminoadipate 6-semialdehyde => L-2-Aminoadipate. L-2-Aminoadipate 6-semialdehyde + NAD+ + H2O <=> L-2-Aminoadipate + NADH + H+ (R03102, EC 1.2.1.31). Catalysed by aldehyde dehydrogenase family 7 member A1: 106762243.
- L-2-Aminoadipate 6-semialdehyde => L-2-Aminoadipate. L-2-Aminoadipate 6-semialdehyde + NADP+ + H2O <=> L-2-Aminoadipate + NADPH + H+ (R03103, EC 1.2.1.31). Catalysed by aldehyde dehydrogenase family 7 member A1: 106762243.
- [Dihydrolipoyllysine-residue succinyltransferase] S-glutaryldihydrolipoyllysine => Glutaryl-CoA. Glutaryl-CoA + Enzyme N6-(dihydrolipoyl)lysine <=> CoA + [Dihydrolipoyllysine-residue succinyltransferase] S-glutaryldihydrolipoyllysine (R02571, EC 2.3.1.61). Catalysed by 2-oxoglutarate dehydrogenase E2 component (dihydrolipoamide succinyltransferase): 106765110.
- Enzyme N6-(dihydrolipoyl)lysine => Enzyme N6-(lipoyl)lysine. Enzyme N6-(dihydrolipoyl)lysine + NAD+ <=> Enzyme N6-(lipoyl)lysine + NADH + H+ (R07618, EC 1.8.1.4). Catalysed by dihydrolipoyl dehydrogenase: 106760144, 106765435.
- Delta1-Piperideine-2-carboxylate => L-Pipecolate. L-Pipecolate + NAD+ <=> Delta1-Piperideine-2-carboxylate + NADH + H+ (R02201, EC 1.5.1.1). Catalysed by 1-piperideine-2-carboxylate/1-pyrroline-2-carboxylate reductase [NAD(P)H]: 106771145.
- L-Pipecolate => (S)-2,3,4,5-Tetrahydropyridine-2-carboxylate. L-Pipecolate + Oxygen <=> (S)-2,3,4,5-Tetrahydropyridine-2-carboxylate + Hydrogen peroxide (R02204, EC 1.5.3.7). Catalysed by sarcosine oxidase / L-pipecolate oxidase: 106759764.
- Protein lysine => Protein N6-methyl-L-lysine. Protein lysine + S-Adenosyl-L-methionine <=> Protein N6-methyl-L-lysine + S-Adenosyl-L-homocysteine (R03875, EC 2.1.1.354, 2.1.1.355, 2.1.1.356, 2.1.1.357, 2.1.1.368, 2.1.1.369, 2.1.1.60). Catalysed by [histone H3]-lysine9 N-trimethyltransferase EHMT: 106753639, 106753665, 106777887; [histone H3]-lysine4/36 N-trimethyltransferase SMYD: 106762718; [histone H3]-lysine27 N-trimethyltransferase EZH2: 106772407; [histone H3]-lysine36 N-dimethyltransferase SETMAR: 106780456; calmodulin-lysine N-methyltransferase: 106769018; [histone H3]-lysine4 N-trimethyltransferase ATXR3: 106761872; [histone H3]-lysine9 N-dimethyltransferase: 106753935, 106761369, 106772154; [histone H3]-lysine27 N-methyltransferase: 106758877, 106779733.
- Protein N6-methyl-L-lysine => Protein N6,N6-dimethyl-L-lysine. S-Adenosyl-L-methionine + Protein N6-methyl-L-lysine <=> S-Adenosyl-L-homocysteine + Protein N6,N6-dimethyl-L-lysine (R04866, EC 2.1.1.354, 2.1.1.355, 2.1.1.356, 2.1.1.357, 2.1.1.368, 2.1.1.60). Catalysed by [histone H3]-lysine9 N-trimethyltransferase EHMT: 106753639, 106753665, 106777887; [histone H3]-lysine4/36 N-trimethyltransferase SMYD: 106762718; [histone H3]-lysine27 N-trimethyltransferase EZH2: 106772407; [histone H3]-lysine36 N-dimethyltransferase SETMAR: 106780456; calmodulin-lysine N-methyltransferase: 106769018; [histone H3]-lysine4 N-trimethyltransferase ATXR3: 106761872; [histone H3]-lysine9 N-dimethyltransferase: 106753935, 106761369, 106772154.
- Protein N6,N6-dimethyl-L-lysine => Protein N6,N6,N6-trimethyl-L-lysine. S-Adenosyl-L-methionine + Protein N6,N6-dimethyl-L-lysine <=> S-Adenosyl-L-homocysteine + Protein N6,N6,N6-trimethyl-L-lysine (R04867, EC 2.1.1.354, 2.1.1.355, 2.1.1.356, 2.1.1.60). Catalysed by [histone H3]-lysine9 N-trimethyltransferase EHMT: 106753639, 106753665, 106777887; [histone H3]-lysine4/36 N-trimethyltransferase SMYD: 106762718; [histone H3]-lysine27 N-trimethyltransferase EZH2: 106772407; calmodulin-lysine N-methyltransferase: 106769018; [histone H3]-lysine4 N-trimethyltransferase ATXR3: 106761872.
- 4-Trimethylammoniobutanal => 4-Trimethylammoniobutanoate. 4-Trimethylammoniobutanal + NAD+ + H2O <=> 4-Trimethylammoniobutanoate + NADH + H+ (R03283, EC 1.2.1.3). Catalysed by aldehyde dehydrogenase (NAD+): 106758153, 106765066, 106765921, 106769274, 106769426, 106769529, 106771087, 106777172, 106779020, 106779917; aldehyde dehydrogenase family 7 member A1: 106762243.
